Pathway: Sphingolipid metabolism - Pseudoalteromonas translucida KMM 520
KEGG pathway ptn00600
Organism: Pseudoalteromonas translucida KMM 520 (Prokaryotes > Bacteria > other Gammaproteobacteria > Pseudoalteromonas)
Derived from the reference map by orthology, which does not show that the pathway is active here.
Class: Metabolism > Lipid metabolism

Reactions:
- Gangliotriaosylceramide-II3 sulfate => Lactosylceramide sulfate. Gangliotriaosylceramide-II3 sulfate + H2O <=> Lactosylceramide sulfate + N-Acetyl-D-galactosamine (R12963, EC 3.2.1.52). Catalysed by hexosaminidase: PTRA_b0123.
- GM4 => Galactosylceramide. Galactosylceramide + N-Acetylneuraminate <=> GM4 + H2O (R04018, EC 3.2.1.18). Catalysed by sialidase-1: PTRA_b0222.
- Globoside => alpha-D-Galactosyl-(1->4)-beta-D-galactosyl-(1->4)-beta-D-glucosyl-(1<->1)-ceramide. alpha-D-Galactosyl-(1->4)-beta-D-galactosyl-(1->4)-beta-D-glucosyl-(1<->1)-ceramide + N-Acetyl-D-galactosamine <=> Globoside + H2O (R04184, EC 3.2.1.52). Catalysed by hexosaminidase: PTRA_b0123.
- N-Acetyl-D-galactosaminyl-(N-acetylneuraminyl)-D-galactosyl-D-glucosylceramide => GM3. N-Acetyl-D-galactosaminyl-(N-acetylneuraminyl)-D-galactosyl-D-glucosylceramide + H2O <=> GM3 + N-Acetyl-D-galactosamine (R04586, EC 3.2.1.52). Catalysed by hexosaminidase: PTRA_b0123.
- GM3 => Lactosylceramide. Lactosylceramide + N-Acetylneuraminate <=> GM3 + H2O (R03491, EC 3.2.1.18). Catalysed by sialidase-1: PTRA_b0222.
- GA2 => Lactosylceramide. GA2 + H2O <=> Lactosylceramide + N-Acetyl-D-galactosamine (R03492, EC 3.2.1.52). Catalysed by hexosaminidase: PTRA_b0123.

Compounds on the reference map, across all species:
L-Serine; Palmitoyl-CoA; N-Acylsphingosine; Sphingosine; Ethanolamine phosphate; Sphingomyelin; Sphinganine; Sphinganine 1-phosphate; Glucosylceramide; Lactosylceramide; Psychosine; Galactosylceramide; 3-Dehydrosphinganine; Ceramide 1-phosphate; D-Glucosylsphingosine; Globoside; Lactosylceramide sulfate; Sphingosyl-phosphocholine; GM3; alpha-D-Galactosyl-(1->4)-beta-D-galactosyl-(1->4)-beta-D-glucosyl-(1<->1)-ceramide; N-Acetyl-D-galactosaminyl-(N-acetylneuraminyl)-D-galactosyl-D-glucosylceramide; D-Galactosyl-N-acetyl-D-galactosaminyl-(N-acetylneuraminyl)-D-galactosyl-D-glucosylceramide; Ceramide 2-aminoethylphosphonate; Ceramide phosphoethanolamine; Sphingosine 1-phosphate; Sulfatide; Digalactosylceramide; Digalactosylceramide sulfate; GM4; GA2; GA1; Dihydroceramide; Phytosphingosine; Phytoceramide; Gangliotriaosylceramide-II3 sulfate

Related pathways:
- Glycine, serine and threonine metabolism
